polyisoprenoid biosynthesis

Organism: Glycine max
Source: SoyCyc table of 20230103 (computationally predicted pathway/genome database)

Reactions in order:
1. geranyl diphosphate + 3-methylbut-3-en-1-yl diphosphate => (2E,6E)-farnesyl diphosphate + diphosphate (EC 2.5.1.10; FPPSYN-RXN)
   enzyme: farnesyl diphosphate synthase, encoded by Glyma.15G121400, Glyma.11G197200, Glyma.09G015600
2. (2E,6E)-farnesyl diphosphate + 3-methylbut-3-en-1-yl diphosphate => 2-cis,6-trans,10-trans-geranylgeranyl diphosphate + diphosphate (EC 2.5.1; RXN0-5180)
   no enzyme is linked to this step in the database
3. a di-trans, poly-cis-polyisoprenyl diphosphate + 3-methylbut-3-en-1-yl diphosphate => diphosphate + a di-trans, poly-cis-polyisoprenyl diphosphate (EC 2.5.1; UPPSYN-RXN)
   no enzyme is linked to this step in the database
   follows step 1
4. an all-trans-polyisoprenyl diphosphate + 3-methylbut-3-en-1-yl diphosphate => an all-trans-polyisoprenyl diphosphate + diphosphate (EC 2.5.1; OPPSYN-RXN)
   enzyme: enzyme, encoded by Glyma.15G243100, Glyma.13G262200
   follows step 1

Genes (5): Glyma.15G121400, Glyma.11G197200, Glyma.09G015600, Glyma.15G243100, Glyma.13G262200

Identifier: PWYQT-4449
Pathway class: Cofactor, Carrier, and Vitamin Biosynthesis
Linked pathways: geranyl diphosphate -> geranyl diphosphate biosynthesis; all-trans-nonaprenyl diphosphate -> plastoquinol-9 biosynthesis I

Summary (from the reference record of this pathway):
General Information: Polyisoprenoid alcohols, such as polyisoprenols, are ubiquitous (even though they can be minor components) in membranes of most living organisms from bacteria, plants and mammals. They are hydrophobic linear polymers, consisting of up to twenty isoprene residues or a hundred carbon atoms (or many more in plants especially), linked head-to-tail, with a hydroxy group at one end (α-residue) and a hydrogen atom at the other (ω-end). In, polyprenols the α-residue has a double bond, which distinguishes them from the a dolichols (or dihydropolyprenols) where the double bond in the α-residue is hydroxylated. Polyisoprenoid alcohols are further differentiated by the geometrical configuration of the double bonds into three subgroups: (i) ω-di-trans-poly-cis-α, ω-tri-trans-poly-cis-α (rubber) (both subgroups are represented by the a cis,trans-polyisoprenyl diphosphate branch of this pathway), and ω-all-trans-α (an all-trans-polyisoprenyl diphosphate branch). For many years, it was assumed that polyprenols were only present in bacteria and plants, especially photosynthetic tissues, whereas dolichols were found in mammals or yeasts, but it is now known that dolichols can also occur at low levels in bacteria and plants and polyprenols in animal cells. Within a given species, components of one chain-length may predominate, but other homologues are usually present. The chain length of the main polyisoprenoid alcohols varies from 11 isoprene units in eubacteria, to 16 or 17 in Drosophila, 15 and 16 in yeasts, 19 in hamsters and 20 in pigs and humans. In plants, the range is from 8 to 22 units, but some species of plant have an additional class of polyprenols with up to 5000 units (rubbers [PMID 10803889]). In tissues, polyisoprenoid alcohols can be present in the free form, esterified with acetate or fatty acids, phosphorylated or monoglycosylated phosphorylated (various forms), depending on species and tissue. In Arabidopsis and many other higher plants, one of the most common trans-polyisoprenol is all-trans-nonaprenyl diphosphate, which contains nine isoprene units and is essential in the biosynthesis of plant quinones, such as ubiquinone-9 (UQ-9) and plastoquinone-9 (PQ-9) [PMID 12437513]. Plastoquinone and ubiquinone are known to be major prenylquinones in plants. Plastoquinone is essential for photosynthetic electron transfer in the chloroplast and ubiquinone is essential for respiratory electron transfer in the mitochondrion. Both quinones have the isoprenylated tail in the quinone structure moiety and the length of the prenyl side chain differs between species. Most plants possess nine or 10 units of the isoprenoid side chain of plastoquinone and ubiquinone: Arabidopsis contains PQ-9 and UQ-9. Two polyprenyl diphosphate synthases catalyzing this reaction have been identified in Arabidopsis (SPS1 and SPS2). SPS1 was shown to catalyze the formation of a range of polyprenyl diphosphate products when incubated in the presence of isopentenyl diphosphate and (2E,6E)-farnesyl diphosphate or geranylgeranyl diphosphate [PMID 15653808].
